Organism: Thiemannella venezuelensis. Proteins placed by automatic annotation (unreviewed entries).

Member: enoyl-[acyl-carrier-protein] reductase (NADH) (EC 1.3.1.9). Genes: FHS22_002586 (A0A841D4H1)
  a 2,3-saturated acyl-[ACP] + NAD(+) = a (2E)-enoyl-[ACP] + NADH + H(+) [RHEA:10240]

Pathway: mycolic acid biosynthesis (lipid metabolism) in Thiemannella venezuelensis.
